Organism: Jhaorihella thermophila. Proteins placed by automatic annotation (unreviewed entries).

Sub-pathway: GMP from guanine
Step 1 of 1: hypoxanthine phosphoribosyltransferase (EC 2.4.2.8); xanthine phosphoribosyltransferase (EC 2.4.2.22). Genes: gpt (SAMN05421751_101144, A0A1H5RST8)
  IMP + diphosphate = hypoxanthine + 5-phospho-alpha-D-ribose 1-diphosphate [RHEA:17973]
  GMP + diphosphate = guanine + 5-phospho-alpha-D-ribose 1-diphosphate [RHEA:25424]
  XMP + diphosphate = xanthine + 5-phospho-alpha-D-ribose 1-diphosphate [RHEA:10800]

Pathway: GMP biosynthesis via salvage pathway (purine metabolism) in Jhaorihella thermophila.
